Transport, extracellular in Entomoplasma melaleucae ATCC 49191
Subsystem of EMBL GEMs Entomoplasma melaleucae ATCC 49191, a genome-scale metabolic model of Entomoplasma melaleucae ATCC 49191. It holds 27 reactions and 4 genes.
The model file names no subsystems; reactions are grouped by the subsystem or pathway that their identifiers have in BiGG, VMH, KEGG or MetaCyc, so a group may be only a fragment of its pathway.

reaction | equation | compartment | EC | gene rule | PMID
ACALDt: Acetaldehyde reversible transport | Acetaldehyde [extracellular space] <=> Acetaldehyde [cytosol] | several | - | none (spontaneous) | -
ARGt5r: ARGtiDF | L-Arginine [extracellular space] <=> L-Arginine [cytosol] | several | - | - | -
BUTt2r: Butyrate transport via proton symport, reversible | Butyrate (n-C4:0) [extracellular space] + H+ [extracellular space] <=> Butyrate (n-C4:0) [cytosol] + H+ [cytosol] | several | - | - | -
BZt: Benzoate transport (diffusion) | Benzoate [extracellular space] <=> Benzoate [cytosol] | several | - | none (spontaneous) | -
CITt4_1: Citrate transport via sodium symport | Citrate [extracellular space] + Sodium [extracellular space] => Citrate [cytosol] + Sodium [cytosol] | several | - | WP_028123940.1 | -
CO2t: CO2 transporter via diffusion | CO2 [extracellular space] <=> CO2 [cytosol] | several | - | none (spontaneous) | -
DCYTt2: Deoxycytidine transport in via proton symport | Deoxycytidine [extracellular space] + H+ [extracellular space] => Deoxycytidine [cytosol] + H+ [cytosol] | several | - | - | -
DRIBabc: Deoxyribose transport via ABC system | ATP [cytosol] + H2O [cytosol] + Deoxyribose [extracellular space] => ADP [cytosol] + H+ [cytosol] + Phosphate [cytosol] + Deoxyribose [cytosol] | several | - | - | -
GLYCLTt2r: Glycolate transport via proton symport, reversible | Glycolate [extracellular space] + H+ [extracellular space] <=> Glycolate [cytosol] + H+ [cytosol] | several | - | - | -
GLYCt: Glycerol transport via channel | Glycerol [cytosol] <=> Glycerol [extracellular space] | several | - | - | -
GUAt2r: Guanine reversible transport via proton symport | Guanine [extracellular space] + H+ [extracellular space] => Guanine [cytosol] + H+ [cytosol] | several | - | WP_051584583.1 | -
H2Ot: H2O transport via diffusion | H2O [extracellular space] <=> H2O [cytosol] | several | - | none (spontaneous) | -
H2St | Hydrogen sulfide [extracellular space] <=> Hydrogen sulfide [cytosol] | several | - | none (spontaneous) | -
HXANt2r: Hypoxanthine reversible transport via proton symport | H+ [extracellular space] + Hypoxanthine [extracellular space] => H+ [cytosol] + Hypoxanthine [cytosol] | several | - | WP_051584583.1 | -
HYXNt: Hypoxanthine transport | Hypoxanthine [extracellular space] <=> Hypoxanthine [cytosol] | several | - | - | -
Kt2r: Potassium reversible transport  via proton symport | H+ [extracellular space] + Potassium [extracellular space] => H+ [cytosol] + Potassium [cytosol] | several | - | WP_028124080.1 and WP_034971128.1 | -
LYSt5r: LYStiDF | L-Lysine [extracellular space] <=> L-Lysine [cytosol] | several | - | - | -
METt2r: L methionine reversible transport via proton symport | H+ [extracellular space] + L-Methionine [extracellular space] <=> H+ [cytosol] + L-Methionine [cytosol] | several | - | - | -
NAt3_15: Sodium proton antiporter (H:NA is 1.5) | 2 Sodium [cytosol] + 3 H+ [extracellular space] => 3 H+ [cytosol] + 2 Sodium [extracellular space] | several | - | - | -
NH4t: Ammonia reversible transport | Ammonium [extracellular space] <=> Ammonium [cytosol] | several | - | none (spontaneous) | -
NMNt7: NMN transport via NMN glycohydrolase | H2O [cytosol] + NMN [extracellular space] => H+ [cytosol] + Nicotinamide [cytosol] + Alpha-D-Ribose 5-phosphate [cytosol] | several | 3.2.2.14 | - | -
O2t: O2 transport  diffusion | O2 [extracellular space] <=> O2 [cytosol] | several | - | none (spontaneous) | -
PNTOt2: Pantothenate reversible transport via proton symport | H+ [extracellular space] + (R)-Pantothenate [extracellular space] <=> H+ [cytosol] + (R)-Pantothenate [cytosol] | several | - | - | -
SUCCt2r: Succinate transport via proton symport | H+ [extracellular space] + Succinate [extracellular space] <=> H+ [cytosol] + Succinate [cytosol] | several | - | - | -
THMDt4: Thymidine transport in via sodium symport | Sodium [extracellular space] + Thymidine [extracellular space] => Sodium [cytosol] + Thymidine [cytosol] | several | - | - | -
THMt2: Thiamine transport in via proton symport | H+ [extracellular space] + Thiamin [extracellular space] => H+ [cytosol] + Thiamin [cytosol] | several | - | - | -
XANt: Xanthine reversible transport | Xanthine [extracellular space] <=> Xanthine [cytosol] | several | - | - | -